Organism: Kingella kingae ATCC 23330. Proteins placed by automatic annotation (unreviewed entries).

Sub-pathway: L-serine from 3-phospho-D-glycerate
Step 2 of 3: phosphoserine transaminase (EC 2.6.1.52). Genes: serC (HMPREF0476_0954, F5S6X1)
  O-phospho-L-serine + 2-oxoglutarate = 3-phosphooxypyruvate + L-glutamate [RHEA:14329]
  4-(phosphooxy)-L-threonine + 2-oxoglutarate = (R)-3-hydroxy-2-oxo-4-phosphooxybutanoate + L-glutamate [RHEA:16573]
Step 3 of 3: phosphoserine phosphatase (EC 3.1.3.3). Genes: serB (HMPREF0476_0513, F5S5N0)
  O-phospho-L-serine + H2O = L-serine + phosphate [RHEA:21208]
  O-phospho-D-serine + H2O = D-serine + phosphate [RHEA:24873]

Pathway: L-serine biosynthesis (amino-acid biosynthesis) in Kingella kingae ATCC 23330.
